One subsystem of EMBL GEMs Sulfitobacter pseudonitzschiae SMR1, a genome-scale metabolic model of Sulfitobacter pseudonitzschiae SMR1: 11 reactions and 10 genes.
The model file names no subsystems; reactions are grouped by the subsystem or pathway that their identifiers have in BiGG, VMH, KEGG or MetaCyc, so a group may be only a fragment of its pathway.

reaction | equation | compartment | EC | gene rule | PMID
Murein D,D-carboxypeptidase (murein5p3p) (periplasm) | H2O + Two linked disacharide pentapeptide and tripeptide murein units (uncrosslinked, middle of chain) → D-Alanine + Two linked disacharide tetrapeptide and tripeptide murein units (uncrosslinked, middle of chain) | periplasm | 3.4.16.4 | WP_089419073.1 or WP_089419722.1 or WP_089421325.1 | -
Murein polymerizing transglycosylase | 2 Undecaprenyl-diphospho-N-acetylmuramoyl-(N-acetylglucosamine)-L-ala-D-glu-meso-2,6-diaminopimeloyl-D-ala-D-ala [cytosol] → 2 H+ [cytosol] + 2 Undecaprenyl diphosphate [cytosol] + Two linked disacharide pentapeptide murein units (uncrosslinked, middle of chain) [periplasm] | several | - | WP_089420016.1 or WP_089420619.1 or WP_089421822.1 or WP_089422383.1 or (WP_089419020.1 and WP_089421822.1) | -
Murein crosslinking transpeptidase 1A:(A2pm->D-ala) (periplasm) | Two linked disacharide pentapeptide murein units (uncrosslinked, middle of chain) → D-Alanine + Two disacharide linked murein units, pentapeptide crosslinked tetrapeptide (A2pm->D-ala) (middle of chain) | periplasm | - | WP_089419042.1 or WP_089422383.1 | -
Murein D,D-carboxypeptidase (murein5px4p) (periplasm) | H2O + Two disacharide linked murein units, pentapeptide crosslinked tetrapeptide (A2pm->D-ala) (middle of chain) → D-Alanine + Two disacharide linked murein units, tetrapeptide corsslinked tetrapeptide (A2pm->D-ala) (middle of chain) | periplasm | 3.4.16.4 | WP_089419073.1 or WP_089419722.1 or WP_089421325.1 | -
Murein crosslinking transpeptidase 1B:(A2pm->A2pm) (periplasm) | Two linked disacharide pentapeptide murein units (uncrosslinked, middle of chain) → D-Alanyl-D-alanine + Two disacharide linked murein units, pentapeptide corsslinked tripeptide (A2pm->A2pm) (middle of chain) | periplasm | - | WP_089419042.1 or WP_089422383.1 | -
Murein L,D-carboxypeptidase (murein5px3p) (periplasm) | H2O + Two disacharide linked murein units, pentapeptide corsslinked tripeptide (A2pm->A2pm) (middle of chain) → D-Alanyl-D-alanine + Two disacharide linked murein units, tripeptide crosslinked tripeptide (A2pm->A2pm) (middle of chain) | periplasm | 3.4.17.13 | - | -
Murein D,D-carboxypeptidase (murein5p5p) (periplasm) | H2O + Two linked disacharide pentapeptide murein units (uncrosslinked, middle of chain) → D-Alanine + Two linked disacharide pentapeptide and tetrapeptide murein units (uncrosslinked, middle of chain) | periplasm | 3.4.16.4 | WP_089419073.1 or WP_089419722.1 or WP_089421325.1 | -
Murein D,D-carboxypeptidase (murein5p4p) (periplasm) | H2O + Two linked disacharide pentapeptide and tetrapeptide murein units (uncrosslinked, middle of chain) → D-Alanine + Two linked disacharide tetrapeptide murein units (uncrosslinked, middle of chain) | periplasm | 3.4.16.4 | WP_089419073.1 or WP_089419722.1 or WP_089421325.1 | -
Murein polymerizing transglycosylase 2 (three linked units) | Undecaprenyl-diphospho-N-acetylmuramoyl-(N-acetylglucosamine)-L-ala-D-glu-meso-2,6-diaminopimeloyl-D-ala-D-ala [cytosol] + Two linked disacharide pentapeptide murein units (uncrosslinked, middle of chain) [periplasm] → H+ [cytosol] + Undecaprenyl diphosphate [cytosol] + Three linked disacharide pentapeptide murein units (uncrosslinked, middle of chain) [periplasm] | several | - | WP_089421617.1 or WP_089421822.1 or WP_089422383.1 or (WP_089419020.1 and WP_089421822.1) | -
Murein crosslinking transpeptidase 1A:(A2pm->D-ala) (periplasm) | Three linked disacharide pentapeptide murein units (uncrosslinked, middle of chain) → 2 D-Alanine + Three disacharide linked murein units (pentapeptide crosslinked tetrapeptide (A2pm->D-ala) tetrapeptide corsslinked tetrapeptide (A2pm->D-ala)) (middle of chain) | periplasm | - | WP_089419042.1 or WP_089422383.1 | -
Murein D,D-carboxypeptidase (murein5px4px4p) (periplasm) | H2O + Three disacharide linked murein units (pentapeptide crosslinked tetrapeptide (A2pm->D-ala) tetrapeptide corsslinked tetrapeptide (A2pm->D-ala)) (middle of chain) → D-Alanine + Three disacharide linked murein units (tetrapeptide crosslinked tetrapeptide (A2pm->D-ala) & tetrapeptide corsslinked tetrapeptide (A2pm->D-ala)) (middle of chain) | periplasm | 3.4.16.4 | WP_089419073.1 or WP_089419722.1 or WP_089421325.1 | -

Genes: WP_089419042.1, WP_089422383.1, WP_089419073.1, WP_089419722.1, WP_089421325.1, WP_089420016.1, WP_089420619.1, WP_089421822.1, WP_089419020.1, WP_089421617.1

Subsystem: Murein Biosynthesis